Pathway: Phenylalanine metabolism - Hymenobacter tibetensis
KEGG pathway htb00360
Organism: Hymenobacter tibetensis (Prokaryotes > Bacteria > Bacteroidota > Hymenobacter)
Derived from the reference map by orthology, which does not show that the pathway is active here.
Class: Metabolism > Amino acid metabolism

[Phenylacetate degradation, phenylaxetate => acetyl-CoA/succinyl-CoA (module M00878, partly present)]
1) Phenylacetic acid => Phenylacetyl-CoA. Reaction R02539. No gene is listed for this step.
2) Phenylacetyl-CoA => 2-(1,2-Epoxy-1,2-dihydrophenyl)acetyl-CoA. Phenylacetyl-CoA + Oxygen + NADPH + H+ <=> 2-(1,2-Epoxy-1,2-dihydrophenyl)acetyl-CoA + H2O + NADP+ (R09838, EC 1.14.13.149). Catalysed by ring-1,2-phenylacetyl-CoA epoxidase subunit PaaA: paaA (MTX78_04775); ring-1,2-phenylacetyl-CoA epoxidase subunit PaaB: paaB (MTX78_04770); ring-1,2-phenylacetyl-CoA epoxidase subunit PaaC: paaC (MTX78_04765); ring-1,2-phenylacetyl-CoA epoxidase subunit PaaD: paaJ (MTX78_04760); ring-1,2-phenylacetyl-CoA epoxidase subunit PaaE: paaK (MTX78_04780), MTX78_15310.
3) 2-(1,2-Epoxy-1,2-dihydrophenyl)acetyl-CoA <=> 2-Oxepin-2(3H)-ylideneacetyl-CoA (R09837, EC 5.3.3.18). Catalysed by 2-(1,2-epoxy-1,2-dihydrophenyl)acetyl-CoA isomerase: paaG (MTX78_04755).
4) 2-Oxepin-2(3H)-ylideneacetyl-CoA => 3-Oxo-5,6-dehydrosuberyl-CoA semialdehyde. 2-Oxepin-2(3H)-ylideneacetyl-CoA + H2O <=> 3-Oxo-5,6-dehydrosuberyl-CoA semialdehyde (R09836, EC 3.3.2.12). Catalysed by oxepin-CoA hydrolase / 3-oxo-5,6-dehydrosuberyl-CoA semialdehyde dehydrogenase: paaZ (MTX78_04745).
5) 3-Oxo-5,6-dehydrosuberyl-CoA semialdehyde => 3-Oxo-5,6-dehydrosuberyl-CoA. 3-Oxo-5,6-dehydrosuberyl-CoA semialdehyde + NADP+ + H2O <=> 3-Oxo-5,6-dehydrosuberyl-CoA + NADPH + H+ (R09820, EC 1.2.1.91). Catalysed by oxepin-CoA hydrolase / 3-oxo-5,6-dehydrosuberyl-CoA semialdehyde dehydrogenase: paaZ.
6) 3-Oxo-5,6-dehydrosuberyl-CoA => 5-Carboxy-2-pentenoyl-CoA. 3-Oxo-5,6-dehydrosuberyl-CoA + CoA <=> 5-Carboxy-2-pentenoyl-CoA + Acetyl-CoA (R09839, EC 2.3.1.223). Catalysed by 2-(1,2-epoxy-1,2-dihydrophenyl)acetyl-CoA isomerase: paaG.
7) 5-Carboxy-2-pentenoyl-CoA => (3S)-3-Hydroxyadipyl-CoA. Reaction R06942. No gene is listed for this step.
8) (3S)-3-Hydroxyadipyl-CoA => 3-Oxoadipyl-CoA. (3S)-3-Hydroxyadipyl-CoA + NAD+ <=> 3-Oxoadipyl-CoA + NADH + H+ (R06941, EC 1.1.1.157). Catalysed by 3-hydroxybutyryl-CoA dehydrogenase: MTX78_04750, MTX78_10725, MTX78_00120.
9) 3-Oxoadipyl-CoA => Succinyl-CoA. Reaction R00829. No gene is listed for this step.

[Further reactions]
Phenylpyruvate <=> L-Phenylalanine. L-Phenylalanine + 2-Oxoglutarate <=> Phenylpyruvate + L-Glutamate (R00694, EC 2.6.1.1, 2.6.1.9). Catalysed by aspartate aminotransferase: MTX78_06285, MTX78_10110, MTX78_15565, MTX78_03625; histidinol-phosphate aminotransferase: hisC (MTX78_11365).
Phenylpyruvate => 2-Hydroxyphenylacetate. Phenylpyruvate + Oxygen <=> 2-Hydroxyphenylacetate + CO2 (R01372, EC 1.13.11.27). Catalysed by 4-hydroxyphenylpyruvate dioxygenase: hppD (MTX78_15470).
2-Phenylacetamide => Phenylacetic acid. 2-Phenylacetamide + H2O <=> Phenylacetic acid + Ammonia (R02540, EC 3.5.1.4). Catalysed by amidase: MTX78_15785.
L-Phenylalanine => L-Tyrosine. Tetrahydrobiopterin + L-Phenylalanine + Oxygen <=> Dihydrobiopterin + L-Tyrosine + H2O (R01795, EC 1.14.16.1). Catalysed by phenylalanine-4-hydroxylase: MTX78_08735.
